A KEGG organism pathway
Organism: Parasedimentitalea marina (Prokaryotes > Bacteria > Alphaproteobacteria > Parasedimentitalea)
Derived from the reference map by orthology, which does not show that the pathway is active here.

## Genes
* EBB79_18090: SDR family oxidoreductase [K00076; EC 1.1.1.159]

This pathway is Secondary bile acid biosynthesis - Parasedimentitalea marina.
KEGG pathway sedi00121
Class: Metabolism > Lipid metabolism
